N-acetylneuraminate degradation in Ornithorhynchus anatinus

Class: Amino-sugar metabolism. Proteins placed by automatic annotation (unreviewed entries).

Sub-pathway: D-fructose 6-phosphate from N-acetylneuraminate
Step 4 of 5: N-acetylglucosamine-6-phosphate deacetylase (EC 3.5.1.25). Genes: ATP6V0C (F7FPP9)
  N-acetyl-D-glucosamine 6-phosphate + H2O = D-glucosamine 6-phosphate + acetate [RHEA:22936]

Not placed at a step:
Member: N-acylglucosamine 2-epimerase (EC 5.1.3.8). Genes: RENBP (F6SGH8)
  an N-acyl-D-glucosamine = an N-acyl-D-mannosamine [RHEA:19033]
